L-methionine biosynthesis via salvage pathway in Mycolicibacterium arabiense

Class: Amino-acid biosynthesis. Proteins placed by automatic annotation (unreviewed entries).

Sub-pathway: S-methyl-5-thio-alpha-D-ribose 1-phosphate from S-methyl-5'-thioadenosine (phosphorylase route)
Step 1 of 1: S-methyl-5'-thioadenosine phosphorylase (EC 2.4.2.28). Genes: mtnP (MARA_30950, A0A7I7RYH1)
  S-methyl-5'-thioadenosine + phosphate = 5-(methylsulfanyl)-alpha-D-ribose 1-phosphate + adenine [RHEA:11852]

Not placed at a step:
Other members. Genes: mtnN (MARA_01860, A0A7I7RRS7)
